N-acetylneuraminate degradation in Deinococcus humi

Class: Amino-sugar metabolism. Proteins placed by automatic annotation (unreviewed entries).

Sub-pathway: D-fructose 6-phosphate from N-acetylneuraminate
Step 3 of 5: N-acylglucosamine-6-phosphate 2-epimerase (EC 5.1.3.9). Genes: nanE (HNQ08_003279, A0A7W8NF87)
  an N-acyl-D-glucosamine 6-phosphate = an N-acyl-D-mannosamine 6-phosphate [RHEA:23932]
